Protein homeostasis > ubiquitin-proteasome system > ubiquitin-fold protein conjugation > CULLIN-based E3 ubiquitin ligase activities > CUL4-based E3 ubiquitin ligase complexes > scaffold component *(CUL4)
Solanum tuberosum, MapMan bin assignment (Mercator4 v7, UniTato)

Identifier: 19.2.2.12.5.1
Parent bin: Protein homeostasis > ubiquitin-proteasome system > ubiquitin-fold protein conjugation > CULLIN-based E3 ubiquitin ligase activities > CUL4-based E3 ubiquitin ligase complexes

Genes assigned to this bin (1):
- Soltu.DM.02G013500
